One subsystem of EMBL GEMs Helicobacter saguini MIT 97 6194, a genome-scale metabolic model of Helicobacter saguini MIT 97 6194: 5 reactions and 4 genes.
The model file names no subsystems; reactions are grouped by the subsystem or pathway that their identifiers have in BiGG, VMH, KEGG or MetaCyc, so a group may be only a fragment of its pathway.

- Alpha-D-Ribose 5-phosphate <-> D-Ribulose 5-phosphate in the cytosol. Ribose-5-phosphate isomerase (EC 5.3.1.6), encoded by WP_034572701.1.
- D-Ribulose 5-phosphate <-> D-Xylulose 5-phosphate in the cytosol. Ribulose 5-phosphate 3-epimerase (EC 5.1.3.1), encoded by WP_034574945.1.
- Alpha-D-Ribose 5-phosphate + D-Xylulose 5-phosphate <-> Glyceraldehyde 3-phosphate + Sedoheptulose 7-phosphate in the cytosol. Transketolase (EC 2.2.1.1), encoded by WP_081948497.1.
- Glyceraldehyde 3-phosphate + Sedoheptulose 7-phosphate <-> D-Erythrose 4-phosphate + D-Fructose 6-phosphate in the cytosol. Transaldolase (EC 2.2.1.2), encoded by WP_034574842.1.
- D-Erythrose 4-phosphate + D-Xylulose 5-phosphate <-> D-Fructose 6-phosphate + Glyceraldehyde 3-phosphate in the cytosol. Transketolase (EC 2.2.1.1), encoded by WP_081948497.1.

Genes: WP_034574945.1, WP_034572701.1, WP_034574842.1, WP_081948497.1

Subsystem: Pentose phosphate pathway